L-valine degradation in Colletotrichum asianum

Class: Amino-acid degradation. Proteins placed by automatic annotation (unreviewed entries).

Member: 3-hydroxyisobutyrate dehydrogenase (EC 1.1.1.31). Genes: GQ607_007044 (A0A8H3WGX0)
  3-hydroxy-2-methylpropanoate + NAD(+) = 2-methyl-3-oxopropanoate + NADH + H(+) [RHEA:17681]
